Entner-Doudoroff pathway in alpha proteobacterium IMCC14465

Class: Carbohydrate metabolism. Proteins placed by automatic annotation (unreviewed entries).

Member: phosphogluconate dehydratase (EC 4.2.1.12). Genes: edd (IMCC14465_18390, J9DXK9)
  6-phospho-D-gluconate = 2-dehydro-3-deoxy-6-phospho-D-gluconate + H2O [RHEA:17277]
